One subsystem of EMBL GEMs Marinilactibacillus psychrotolerans DSM 19582, a genome-scale metabolic model of Marinilactibacillus psychrotolerans DSM 19582: 6 reactions and 5 genes.
The model file names no subsystems; reactions are grouped by the subsystem or pathway that their identifiers have in BiGG, VMH, KEGG or MetaCyc, so a group may be only a fragment of its pathway.

1. D-serine dehydrogenase
   NADP+ + D-Serine ⇌ 2-Aminomalonate semialdehyde + H+ + NADPH  (cytosol)
   Genes: MPS01_RS07130

2. L-serine dehydrogenase, EC 1.1.1.276
   NADP+ + L-Serine ⇌ 2-Aminomalonate semialdehyde + H+ + NADPH  (cytosol)
   Genes: MPS01_RS07130

3. Glycine hydroxymethyltransferase, reversible, EC 2.1.2.1
   L-Serine + 5,6,7,8-Tetrahydrofolate ⇌ Glycine + H2O + 5,10-Methylenetetrahydrofolate  (cytosol)
   Genes: WP_091761969.1

4. Glycine C-acetyltransferase, EC 2.3.1.37
   Acetyl-CoA + Glycine ⇌ L-2-Amino-3-oxobutanoate + CoA  (cytosol)
   Genes: MPS01_RS03855

5. Glycerate kinase, EC 2.7.1.31
   ATP + (R)-Glycerate → D-Glycerate 2-phosphate + ADP + H+  (cytosol)
   Genes: WP_091761036.1

6. D-serine deaminase, EC 4.3.1.18
   D-Serine → Ammonium + Pyruvate  (cytosol)
   Genes: WP_091761586.1

Genes: MPS01_RS07130, WP_091761969.1, MPS01_RS03855, WP_091761036.1, WP_091761586.1

Subsystem: Glycine and Serine Metabolism